Phosphate and sulfur in Gracilibacillus kekensis CGMCC 1 10681
Subsystem of EMBL GEMs Gracilibacillus kekensis CGMCC 1 10681, a genome-scale metabolic model of Gracilibacillus kekensis CGMCC 1 10681. It holds 8 reactions and 3 genes.
The model file names no subsystems; reactions are grouped by the subsystem or pathway that their identifiers have in BiGG, VMH, KEGG or MetaCyc, so a group may be only a fragment of its pathway.

1. FMN dependent monooxygenase  ethanesulfonate (FDMO1)
   O2 + Ethanesulfonate + Flavin mononucleotide reduced => Acetaldehyde + FMN + H+ + H2O + Sulfite  (cytosol)
   Genes: WP_073202860.1

2. Sulfite reductase  NADPH2 (SULR_1), EC 1.8.1.2
   4 H+ + 3 NADPH + Sulfite => 3 H2O + Hydrogen sulfide + 3 NADP+  (cytosol)
   Genes: WP_073200030.1 or WP_073200032.1

3. FmnRD dependent monooxygenase  methanesulfonate (FDMO_1)
   Methanesulfonate + O2 + Flavin mononucleotide reduced => Formaldehyde + FMN + H+ + H2O + Sulfite  (cytosol)
   Genes: WP_073202860.1

4. FMN dependent monooxygenase  butanesulfonate (FDMO2_1)
   O2 + Butanesulfonate + Flavin mononucleotide reduced => Butanal + FMN + H+ + H2O + Sulfite  (cytosol)
   Genes: WP_073202860.1

5. FMN dependent monooxygenase  hexanesulfonate (FDMO3_1)
   O2 + Flavin mononucleotide reduced + Hexanesulfonate => FMN + H+ + H2O + Sulfite + Hexanal  (cytosol)
   Genes: WP_073202860.1

6. FMN dependent monooxygenase  taurine (FDMO4_1)
   O2 + Taurine + Flavin mononucleotide reduced => FMN + H+ + H2O + Sulfite + Aminoacetaldehyde  (cytosol)
   Genes: WP_073202860.1

7. FMN dependent monooxygenase  sulfoacetate (FDMO5_1)
   O2 + Flavin mononucleotide reduced + Sulfoacetate => FMN + Glyoxylate + H+ + H2O + Sulfite  (cytosol)
   Genes: WP_073202860.1

8. FMN dependent monooxygenase  isethionate (FDMO6_1)
   O2 + Flavin mononucleotide reduced + Isethionate => FMN + Glycolaldehyde + H+ + H2O + Sulfite  (cytosol)
   Genes: WP_073202860.1

Genes: WP_073202860.1, WP_073200030.1, WP_073200032.1